Cell cycle organisation > organelle division > plastid division > FtsZ ring placement > assembly regulator (ARC6)
Ananas comosus, MapMan bin assignment (PLAZA 5.0)

Identifier: 13.6.1.2.5
Parent bin: Cell cycle organisation > organelle division > plastid division > FtsZ ring placement

Genes assigned to this bin (1):
- LOC109728723 (protein ACCUMULATION AND REPLICATION OF CHLOROPLASTS 6, chloroplastic)
